EMBL GEMs Salinispora tropica CNB 440, a genome-scale metabolic model of Salinispora tropica CNB 440: subsystems with one or two reactions
The model file names no subsystems; reactions are grouped by the subsystem or pathway that their identifiers have in BiGG, VMH, KEGG or MetaCyc, so a group may be only a fragment of its pathway.

PHAs Metabolism
- (R)-3-Hydroxytetradecanoyl-[acyl-carrier protein] + CoA <-> Acyl carrier protein + (R)-3-hydroxytetradecanoyl-coa in the cytosol. 3 Hydroxyacyl ACPCoA Transacylase, no gene assigned.
- 3-Oxotetradecanoyl-CoA + H+ + NADPH <-> NADP+ + (R)-3-hydroxytetradecanoyl-coa in the cytosol. 3R  3 Hydroxyacyl CoANADP oxidoreductase (EC 1.1.1.36), encoded by WP_026275129.1.

Benzoate degradation
- CoA + 3-Oxoadipyl-CoA -> Acetyl-CoA + Succinyl-CoA in the cytosol. 3-oxoadipyl-CoA thiolase (EC 2.3.1.174), encoded by WP_011904819.1 or WP_011905258.1 or WP_012014023.1.

Urea cycle and metabolism of amino groups
- 4-Aminobutanal + H2O + NADP+ -> 4-Aminobutanoate + 2 H+ + NADPH in the cytosol. 4-Aminobutyraldehyde:NAD+ oxidoreductase (EC 1.2.1.3), encoded by WP_011904868.1.

Aminosugars metabolism
- N-Acetyl-D-glucosamine 6-phosphate <-> N-Acetyl-D-glucosamine 1-phosphate in the cytosol. Phosphoacetylglucosamine mutase (EC 5.4.2.3), encoded by WP_012015067.1.

Nucleotide Metabolism
- AMP + Inorganic triphosphate <-> ADP + Diphosphate in the cytosol. Adenylate kinase (Inorganic triphosphate) (EC 2.7.4.3), encoded by WP_012015107.1.
- ATP + Ammonium + UTP -> ADP + CTP + 2 H+ + Phosphate in the cytosol. CTP synthase  NH3 (EC 6.3.4.2), encoded by WP_011905812.1.

Nucleotides
- DAMP + DATP <-> 2 DADP in the cytosol. Adenylate kinase (d form), encoded by WP_012015107.1.
- ATP + H+ + Sulfate -> Adenosine 5'-phosphosulfate + Diphosphate in the cytosol. Sulfate adenylyltransferase (EC 2.7.7.4), encoded by WP_011904704.1 and WP_011904705.1.

Purine synthesis
- Adenosine + GTP -> AMP + GDP + H+ in the cytosol. Adenosine kinase, encoded by WP_012014514.1.
- Adenosine + DGTP -> AMP + DGDP + H+ in the cytosol. Adenosine kinase, encoded by WP_012014514.1.

Thiamine metabolism
- 5-amino-1-(5-phospho-D-ribosyl)imidazole + 2 H+ -> 4-Amino-5-hydroxymethyl-2-methylpyrimidine + Glycolaldehyde + Phosphate in the cytosol. 4 amino 5 hydroxymethyl 2 methylpyrimidine synthetase, encoded by WP_012015088.1.
- H2O + Thiamin -> 4-Amino-5-hydroxymethyl-2-methylpyrimidine + 4-Methyl-5-(2-hydroxyethyl)-thiazole + H+ in the cytosol. Thiaminase (EC 3.5.99.2), no gene assigned.

Coenzymes and prosthetic groups
- 5-amino-1-(5-phospho-D-ribosyl)imidazole + H2O -> 4-Amino-5-hydroxymethyl-2-methylpyrimidine + Glycolaldehyde + 0.5 O2 + Phosphate in the cytosol. 4 amino 5 hydroxymethyl 2 methylpyrimidine synthetase, encoded by WP_012015088.1.

IMP Biosynthesis
- 5-amino-1-(5-phospho-D-ribosyl)imidazole + CO2 <-> 5-amino-1-(5-phospho-D-ribosyl)imidazole-4-carboxylate + H+ in the cytosol. Phosphoribosylaminoimidazole carboxylase (EC 4.1.1.21), encoded by (WP_011904841.1 and WP_011904842.1) or (WP_011904841.1 and WP_011904872.1).

Stickland Reaction
- 2-Oxoglutarate + D-Alanine <-> D-Glutamate + Pyruvate in the cytosol. D-alanine transaminase (EC 2.6.1.21), no gene assigned.

Glycerolipid metabolism
- D-Glyceraldehyde + H+ + NADPH -> Glycerol + NADP+ in the cytosol. Alcohol dehydrogenase  glycerol  NADP (EC 1.1.1.72), encoded by WP_011906043.1 or WP_026275386.1.
- D-Glyceraldehyde + H2O + NAD+ -> (R)-Glycerate + 2 H+ + NADH in the cytosol. D-Glyceraldehyde dehydrogenase (EC 1.2.1.3), encoded by WP_011904000.1 or WP_011904738.1 or WP_011904868.1.

Tryptophan metabolism
- H2O + NAD+ + Indole 3 acetaldehyde -> 2 H+ + NADH + Indole 3 acetate in the cytosol. Aldehyde dehydrogenase (indole-3-acetaldehyde, NAD) (EC 1.2.1.3), encoded by WP_011904000.1.
- 2-Oxoglutarate + L-Tryptophan <-> L-Glutamate + Indolepyruvate in the cytosol. Tryptophan transaminase (EC 2.6.1.27), encoded by WP_012013995.1 or WP_012015529.1 or WP_012015677.1 or WP_020678884.1.

Ubiquinone Biosynthesis
- 2-Demethylmenaquinone 8 + S-Adenosyl-L-methionine + H+ -> S-Adenosyl-L-homocysteine + Menaquinol 8 in the cytosol. S-adenosylmethione:2-demthylmenaquinone methyltransferase (menaquinone 8), encoded by WP_026275179.1.

Glycine, serine and threonine metabolism
- Betaine aldehyde + H2O + NAD+ -> Glycine betaine + 2 H+ + NADH in the cytosol. Betaine-aldehyde dehydrogenase (EC 1.2.1.8), encoded by WP_011905537.1 or WP_012014062.1 or WP_029125245.1.
- Glycine + H+ + Lipoylprotein -> CO2 + S Aminomethyldihydrolipoylprotein in the cytosol. Glycine-cleavage complex (EC 1.4.4.2), encoded by WP_012013605.1.

Alternate Carbon and Nitrogen source, Amines and Polyamines Metabolism
- Betaine aldehyde + H2O + NADP+ -> Glycine betaine + 2 H+ + NADPH in the cytosol. Betaine-aldehyde dehydrogenase (EC 1.2.1.8), encoded by WP_012014062.1 or WP_029125245.1.
- H2O + Choline sulfate -> Choline + H+ + Sulfate in the cytosol. CHOLINE-SULFATASE-RXN (EC 3.1.6.6), encoded by WP_011906016.1.

Cellulose Metabolism
- 2 H2O + Cellulose (n=6 repeating units) -> 3 Cellobiose in the cytosol. Celluase, no gene assigned.

Other Amino Acid Metabolism
- Choline + NAD+ -> Betaine aldehyde + H+ + NADH in the cytosol. Choline dehydrogenase (EC 1.1.1.1), encoded by WP_011905536.1.

Folate biosynthesis
- Dihydroneopterin -> Glycolaldehyde + 2 Amino 4 hydroxy 6 hydroxymethyl 7 8 dihydropteridine in the cytosol. Dihydroneopterin aldolase, no gene assigned.
- Chorismate + Ammonium -> 4-amino-4-deoxychorismate + H2O in the cytosol. PABB (EC 2.6.1.85), no gene assigned.

UTP/CTP de novo Synthesis
- (S)-Dihydroorotate + Menaquinone 6 <-> Orotate + Menaquinol 6 in the cytosol. DHORD3 (EC 1.3.3.1), encoded by WP_011905750.1.

Riboflavin metabolism
- GTP + 3 H2O -> Formate + 2 H+ + Diphosphate + 2 5 Diamino 6 hydroxy 4 5 phosphoribosylamino pyrimidine in the cytosol. GTP cyclohydrolase II, encoded by WP_011905769.1 or WP_012013784.1.
- H+ + H2O + 2 5 Diamino 6 hydroxy 4 5 phosphoribosylamino pyrimidine -> 5-Amino-6-(5'-phosphoribosylamino)uracil + Ammonium in the cytosol. Diaminohydroxyphosphoribosylaminopyrimidine deaminase, encoded by WP_011905766.1.

Respiratory chain
- NADP+ + Reduced ferredoxin <-> H+ + NADPH + Oxidized ferredoxin in the cytosol. FRDO (EC 1.18.1.2), encoded by WP_011904609.1 and WP_026275401.1.

One carbon pool by folate
- 5,6,7,8-Tetrahydrofolate + S Aminomethyldihydrolipoylprotein -> 5,10-Methylenetetrahydrofolate + Ammonium + Dihydrolipolprotein in the cytosol. Glycine cleavage complex (EC 2.1.2.10), encoded by WP_026275111.1.

Galactose metabolism
- H2O + Tryptophanyl-beta-D-glucuronide -> D-Glucuronate + H+ + L-Tryptophan in the cytosol. Beta-glucuronidase (tryptophanyl), no gene assigned.
- L-Tryptophan + UDP-D-glucuronate <-> UDP + Tryptophanyl-beta-D-glucuronide in the cytosol. Glucuronosyltransferase (tryptophanyl), no gene assigned.

Glucan Metabolism
- 3 H2O + Beta-1,3/1,4-glucan (Barley, n=4, Glc beta1->3,4 Glc) -> 4 D-Glucose in the cytosol. Glucan hydrolysis by beta-1,4- and beta-1,3 glucosidase, encoded by WP_012013672.1 or WP_012014880.1.
- 5 H2O + Beta-1,3/1,4-glucan (Barley, n=6, Glc beta1->3,4 Glc) -> 6 D-Glucose in the cytosol. Glucan hydrolysis by beta-1,4- and beta-1,3 glucosidase, encoded by WP_012013672.1 or WP_012014880.1.

Glyoxylate and dicarboxylate metabolism
- Glycolate + O2 -> Glyoxylate + Hydrogen peroxide in the cytosol. Glycolate oxidase (EC 1.1.3.15), encoded by WP_011904193.1 or WP_012014332.1.
- Glyoxylate + H2O + NAD+ -> 2 H+ + NADH + Oxalate in the cytosol. Glyoxylate oxidase, encoded by WP_011904738.1 or WP_011904868.1.

Butanoate metabolism
- CO2 + H2O <-> H+ + Bicarbonate in the cytosol. HCO3 equilibration reaction (EC 4.2.1.1), encoded by WP_011904361.1 (can also be spontaneous).

Terpenoid backbone biosynthesis
- Hydroxymethylglutaryl CoA -> Acetoacetate + Acetyl-CoA in the cytosol. Hydroxymethylglutaryl-CoA lyase (EC 4.1.3.4), encoded by WP_011903948.1.

Channel-type facilitator
- Potassium [cytosol] + H+ [extracellular space] -> H+ [cytosol] + Potassium [extracellular space]. Potassium transport out via proton antiport, encoded by WP_011904041.1 or WP_012014441.1 or WP_012014442.1 or WP_043535428.1 or WP_043535429.1.
- Nitrite [cytosol] -> Nitrite [extracellular space]. Nitrite transport, extracellular, encoded by WP_012015070.1.

Laminarine Metabolism
- H2O + Laminaribiose -> 2 D-Glucose in the cytosol. Laminaribiase, encoded by WP_012013672.1.
- 14 H2O + Laminarin (n=30 repeat units, beta -1,3 glc) -> 15 Laminaribiose in the extracellular space. Laminarinase (extracellular), encoded by WP_012014880.1.

Fructose and mannose metabolism
- GTP + H+ + D-Mannose 1-phosphate -> GDP-D-mannose + Diphosphate in the cytosol. Mannose 1 phosphate guanylyltransferase (EC 2.7.7.13), encoded by WP_012014500.1 or WP_012015679.1.
- NAD+ + D-Sorbitol -> D-Fructose + H+ + NADH in the cytosol. D sorbitol dehydrogenase  D fructose producing (EC 1.1.1.15), no gene assigned.

Photosynthesis
- H+ + NADPH + 0.5 O2 -> H2O + NADP+ in the cytosol. Mehler reaction (EC 1.6.3.2), encoded by WP_012013893.1.

Inositol phosphate metabolism
- D-Glucose 6-phosphate -> 1D-myo-Inositol 1-phosphate in the cytosol. Myo Inositol 1 phosphate synthase (EC 5.5.1.4), encoded by WP_012015755.1.

1 2 Propanediol Catabolism
- CoA + NAD+ + Propanal <-> H+ + NADH + Propanoyl-CoA in the cytosol. Methylmalonate-semialdehyde dehydrogenase (propanol) (EC 1.2.1.87), encoded by WP_012014208.1.

Inositol Metabolism
- CoA + Malonate semialdehyde + NAD+ -> Acetyl-CoA + CO2 + NADH in the cytosol. Methylmalonate-semialdehyde dehydrogenase (malonic semialdehyde) (EC 1.2.1.27), encoded by WP_012014208.1.

Nicotinate and nicotinamide metabolism
- H+ + Nicotinate + 5-Phospho-alpha-D-ribose 1-diphosphate -> Nicotinate D-ribonucleotide + Diphosphate in the cytosol. NAPRTase (EC 2.4.2.11), encoded by WP_012013698.1.

Purine metabolism
- ATP + IDP -> ADP + ITP in the cytosol. Nucleoside diphosphate kinase  ATPIDP (EC 2.7.4.6), encoded by WP_012014695.1.

Other
- H+ + Ammonia <-> Ammonium in the cytosol. Ammomnium proton dissociation, spontaneous (no gene).

NAD Metabolism
- H2O + NMN -> Phosphate + N Ribosylnicotinamide C11H15N2O5 in the cytosol. Nicotinamide ribonucleotide phosphohydrolase (EC 3.1.3.5), no gene assigned.
- Phosphate + N Ribosylnicotinamide C11H15N2O5 <-> H+ + Nicotinamide + Alpha-D-Ribose 1-phosphate in the cytosol. Purine nucleoside phosphorylase (EC 2.4.2.1), encoded by WP_011904124.1.

Biomass and maintenance functions
- ATP + H2O -> ADP + H+ + Phosphate in the cytosol. Nucleoside-triphosphatase (ATP) (EC 3.6.4.9), encoded by WP_011904035.1 or WP_011904175.1 or WP_028564874.1.
- ATP + H2O -> ADP + H+ + Phosphate in the cytosol. ATP maintenance requirement (EC 3.6.1.15, 3.6.1.3, 3.6.1.5), spontaneous (no gene).

Photorespiration/Glyoxylate Degredation
- H+ + Oxalate -> CO2 + Formate in the cytosol. Oxalate decarboxylase (EC 4.1.1.2), no gene assigned.

Aromatic Acid Breakdown
- Phenylacetic acid [extracellular space] <-> Phenylacetic acid [periplasm]. Phenylacetic acid transport via outer membrane porin, encoded by WP_018830627.1.

Gluconeogenesis
- H+ + Pyruvate + Lipoamide -> CO2 + S-Acetyldihydrolipoamide in the cytosol. Pyruvate dehydrogenase (lipoamide) (EC 1.2.4.1), encoded by WP_011905124.1 or (WP_011905979.1 and WP_026275663.1).
- CoA + S-Acetyldihydrolipoamide <-> Acetyl-CoA + Dihydrolipoamide in the cytosol. Pyruvate dehydrogenase (dihydrolipoamide) reversible (EC 2.3.1.12), encoded by WP_028564155.1.

Respiration
- ATP + Diphosphate -> ADP + Inorganic triphosphate in the cytosol. Polyphosphate kinase, encoded by WP_011905164.1.

CoA Biosynthesis
- D-4'-Phosphopantothenate + ATP + L-Cysteine -> N-((R)-4-Phosphopantothenoyl)-L-cysteine + AMP + H+ + Diphosphate in the cytosol. 4'-Phosphopantothenate:L-cysteine ligase (EC 6.3.2.5), encoded by WP_011905755.1.

Vitamin B6 metabolism
- O2 + Pyridoxine -> Hydrogen peroxide + Pyridoxal in the cytosol. Pyridoxine oxidase (EC 1.4.3.5), encoded by WP_043535114.1.

Pyridoxine Metabolism
- 2 Hydrogen peroxide + Pyridoxamine -> 2 H2O + Ammonium + 0.5 O2 + Pyridoxal in the cytosol. Pyridoxal oxidase (EC 1.4.3.5), encoded by WP_043535114.1.

Secondary transporters
- H+ [extracellular space] + D-Sorbitol [extracellular space] -> H+ [cytosol] + D-Sorbitol [cytosol]. D sorbitol transport in via proton symport, encoded by WP_011904307.1.

Cofactor Metabolism
- Fe2+ + Sirohydrochlorin 2 -> 2 H+ + Siroheme in the cytosol. SHCHF2, encoded by WP_012014751.1.

Cofactor and Prosthetic Group Metabolism
- Hydrogen peroxide + Reduced thioredoxin -> 2 H2O + Oxidized thioredoxin in the cytosol. Hydrogen peroxide reductase (thioredoxin) (EC 1.11.1.16), encoded by (WP_011904641.1 and WP_011905018.1) or (WP_011905018.1 and WP_012015772.1).

ATP-driven transport
- ATP [cytosol] + H2O [cytosol] + L-Threonine [extracellular space] -> ADP [cytosol] + H+ [cytosol] + Phosphate [cytosol] + L-Threonine [cytosol]. L-threonine transport via ABC system, encoded by WP_011905695.1 and WP_011905696.1 and WP_012014359.1 and WP_012014360.1 and WP_012014361.1.

Nucleotides and nucleic acids
- 2 H2O + O2 + Urate -> Allantoin + CO2 + Hydrogen peroxide in the cytosol. Uricase (EC 1.7.3.3), no gene assigned.

Xylan Metabolism
- 2 H2O + Xylotriose <-> 3 D-Xylose in the cytosol. Exo-xylosidase, encoded by WP_012013672.1.
- H2O + Xylobiose <-> 2 D-Xylose in the cytosol. Exo-xylosidase, encoded by WP_012013672.1.